Pathway: Xylene degradation - Xenorhabdus hominickii
KEGG pathway xho00622
Organism: Xenorhabdus hominickii (Prokaryotes > Bacteria > Enterobacteria > Xenorhabdus)
Derived from the reference map by orthology, which does not show that the pathway is active here.
Class: Metabolism > Xenobiotics biodegradation and metabolism

[Reactions]
  4-Hydroxy-2-oxopentanoate => Pyruvate + Acetaldehyde. Acetaldehyde + Pyruvate <=> 4-Hydroxy-2-oxopentanoate (R00750, EC 4.1.3.39). Catalysed by 4-hydroxy 2-oxovalerate aldolase: A9255_04205, A9255_07220.
  Acetaldehyde <=> Acetyl-CoA. Acetaldehyde + CoA + NAD+ <=> Acetyl-CoA + NADH + H+ (R00228, EC 1.2.1.10). Catalysed by acetaldehyde dehydrogenase: A9255_04200.
  2-Hydroxy-5-methyl-cis,cis-muconate <=> 2-Oxo-5-methyl-cis-muconate (R05389, EC 5.3.2.6). Catalysed by 4-oxalocrotonate tautomerase: A9255_16210.
